L-methionine biosynthesis via de novo pathway in Streptomyces sparsogenes DSM 40356

Class: Amino-acid biosynthesis. Proteins placed by automatic annotation (unreviewed entries).

Sub-pathway: L-homoserine from L-aspartate
Step 1 of 3: aspartate kinase (EC 2.7.2.4). Genes: SPAR_15328 (A0A1R1SJT4)
  L-aspartate + ATP = 4-phospho-L-aspartate + ADP [RHEA:23776]
Step 2 of 3: aspartate-semialdehyde dehydrogenase (EC 1.2.1.11). Genes: asd (SPAR_16312, A0A1R1SJA8), asd (SPAR_15333, A0A1R1SJR7)
  L-aspartate 4-semialdehyde + phosphate + NADP(+) = 4-phospho-L-aspartate + NADPH + H(+) [RHEA:24284]
Step 3 of 3: homoserine dehydrogenase (EC 1.1.1.3). Genes: SPAR_25671 (A0A1R1SE29), SPAR_06705 (A0A1R1SPU9)
  L-homoserine + NAD(+) = L-aspartate 4-semialdehyde + NADH + H(+) [RHEA:15757]
  L-homoserine + NADP(+) = L-aspartate 4-semialdehyde + NADPH + H(+) [RHEA:15761]
Step 3 of 3: homoserine dehydrogenase (EC 1.1.1.3). Genes: SPAR_41769 (A0A1R1S5D7)
  L-homoserine + NADP(+) = L-aspartate 4-semialdehyde + NADPH + H(+) [RHEA:15761]

Sub-pathway: L-methionine from L-homocysteine (MetE route)
Step 1 of 1: 5-methyltetrahydropteroyltriglutamate--homocysteine S-methyltransferase (EC 2.1.1.14). Genes: metE (SPAR_03641, A0A1R1SRD7)
  5-methyltetrahydropteroyltri-L-glutamate + L-homocysteine = tetrahydropteroyltri-L-glutamate + L-methionine [RHEA:21196]

Sub-pathway: L-methionine from L-homocysteine (MetH route)
Step 1 of 1: methionine synthase (EC 2.1.1.13). Genes: SPAR_22509 (A0A1R1SFI3)
  (6S)-5-methyl-5,6,7,8-tetrahydrofolate + L-homocysteine = (6S)-5,6,7,8-tetrahydrofolate + L-methionine [RHEA:11172]
